A KEGG organism pathway
Organism: Pantoea agglomerans C410P1 (Prokaryotes > Bacteria > Enterobacteria > Pantoea)
The steps and any description are KEGG's general ones. This genome's genes are matched to them by orthology.

Reactions
- L-Methionine => S-Adenosyl-L-methionine. Orthophosphate + Diphosphate + S-Adenosyl-L-methionine <=> ATP + L-Methionine + H2O (R00177, EC 2.5.1.6). Catalysed by S-adenosylmethionine synthetase: BEE12_03335.
- cis-beta-D-Glucosyl-2-hydroxycinnamate => cis-2-Hydroxycinnamate. cis-beta-D-Glucosyl-2-hydroxycinnamate + H2O <=> cis-2-Hydroxycinnamate + D-Glucose (R04998, EC 3.2.1.21). Catalysed by beta-glucosidase: BEE12_12900.
- 3-Dehydroshikimate => 3,5-Dehydroshikimate. 3-Dehydroshikimate + NADP+ <=> 3,5-Dehydroshikimate + NADPH + H+ (R12885, EC 1.1.1.25). Catalysed by shikimate dehydrogenase: BEE12_04730.

Compounds on the reference map, across all species
S-Adenosyl-L-methionine; Acetyl-CoA; Oxaloacetate; L-Aspartate; L-Methionine; Phosphoenolpyruvate; L-Tryptophan; L-Phenylalanine; L-Tyrosine; Malonyl-CoA; Anthranilate; Agmatine; p-Coumaroyl-CoA; Chorismate; Prephenate; Caffeoyl-CoA; Geranylgeranyl diphosphate; Feruloyl-CoA; trans-Cinnamate; trans,trans-Farnesyl diphosphate; Indole; Shikimate; Coniferyl alcohol; Squalene; Bergaptol; Xanthotoxol; (S)-2,3-Epoxysqualene; 1-O-Galloyl-beta-D-glucose; 3-(2-Hydroxyphenyl)propanoate; Gallate; Scopolin; Bergapten; Scopoletin; trans-2-Hydroxycinnamate; Xanthotoxin; Isopimpinellin; Dihydrocoumarin; 3-Dehydroshikimate; 5-Hydroxyxanthotoxin; Indoleglycerol phosphate; p-Coumaroylagmatine; Pentagalloylglucose; DIMBOA-glucoside; trans-beta-D-Glucosyl-2-hydroxycinnamate; Nicotianamine; (+)-Pinoresinol; cis-2-Hydroxycinnamate; cis-beta-D-Glucosyl-2-hydroxycinnamate; Coumarin; Zeaxanthin; Dronabinol; Cannabidiol; Gramine; Hordatine A; Hordatine B; Crocetin; Crocin; beta-Amyrin; Echinocystic acid; Ginsenoside Rg1; Quillaic acid; Angelicin; Esculetin; Fraxetin; Marmesin; Psoralen; Scoparone; Umbelliferone; Deoxypodophyllotoxin; Dihydroanhydropodorhizol; Lariciresinol; Matairesinol; Cannabidiolic acid; Podophyllotoxin; 3-Hydroxyindolin-2-one; Indolin-2-one; 2'-Deoxymugineic acid; 3''-Deamino-3''-oxonicotianamine; Mugineic acid; 3-Epihydroxymugineic acid; 3-Epihydroxy-2'-deoxymugineic acid; HBOA; DIBOA; DIBOA-glucoside; Picrocrocin; Safranal; Oleanolic acid; trans-Crocetin (beta-D-glucosyl) (beta-D-gentibiosyl) ester; TRIBOA-glucoside; Isoscopoletin; Osthenol; Demethylsuberosin; Secoisolariciresinol; Feruloylagmatine; (+)-Columbianetin; Crocetin dialdehyde; (3S)-3-Hydroxycyclocitral; Dammarenediol-II; beta-D-Glucosyl crocetin; Bis(beta-D-glucosyl) crocetin; beta-D-Gentiobiosyl crocetin; Cannabigerolate; 3,5,7-Trioxododecanoyl-CoA; 2,4-Dihydroxy-6-pentylbenzoate; (-)-Lariciresinol; (-)-Pinoresinol; (+)-Secoisolariciresinol; Ginsenoside Rb1; Protopanaxadiol; Protopanaxatriol; Ginsenoside Rd; Ginsenoside Rg3; Ginsenoside F2; Ginsenoside F1; beta-Citraurin; Bursehernin; (-)-5'-Demethylyatein; Pluviatolide; 6-Hydroxyferuloyl-CoA; 3-(Aminomethyl)indole; (1H-Indol-3-yl)-N-methylmethanamine; Delta9-Tetrahydrocannabinolate; Sideretin; 2,4-Dihydroxycinnamoyl-CoA; Ginsenoside C-K; (20S)-Ginsenoside Rh2; Ginsenoside Rh1; Bergamottin; Epoxybergamottin; 6',7'-Dihydroxybergamottin; 3,5-Dehydroshikimate; 5,8-Dihydroxypsoralen; 8-Hydroxybergapten; 6,7,8-Trihydroxycoumarin; Quillaic acid 3-O-beta-D-glucuronide; Quillaic acid 3-O-beta-D-galactosyl-1,2-beta-D-glucuronide; Quillaic acid 3-O-beta-D-xylosyl-1,3-(beta-D-galactosyl-1,2)-beta-D-glucuronide; Quillaic acid 3-O-alpha-L-rhamnosyl-1,3-(beta-D-galactosyl-1,2)-beta-D-glucuronide; Quillaic acid 3-O-beta-D-xylosyl-1,3-(beta-D-galactosyl-1,2)-beta-D-glucuronide-28-O-beta-D-fucoside; Quillaic acid 3-O-alpha-L-rhamnosyl-1,3-(beta-D-galactosyl-1,2)-beta-D-glucuronide-28-O-beta-D-fucoside; Quillaic acid 3-O-beta-D-xylosyl-1,3-(beta-D-galactosyl-1,2)-beta-D-glucuronide-28-O-alpha-L-rhamnosyl-1,2-beta-D-fucoside; Quillaic acid 3-O-alpha-L-rhamnosyl-1,3-(beta-D-galactosyl-1,2)-beta-D-glucuronide-28-O-alpha-L-rhamnosyl-1,2-beta-D-fucoside; Quillaic acid 3-O-beta-D-xylosyl-1,3-(beta-D-galactosyl-1,2)-beta-D-glucuronide-28-O-beta-D-xylosyl-1,4-alpha-L-rhamnosyl-1,2-beta-D-fucoside; Quillaic acid 3-O-alpha-L-rhamnosyl-1,3-(beta-D-galactosyl-1,2)-beta-D-glucuronide-28-O-beta-D-xylosyl-1,4-alpha-L-rhamnosyl-1,2-beta-D-fucoside; Quillaic acid 3-O-beta-D-xylosyl-1,3-(beta-D-galactosyl-1,2)-beta-D-glucuronide-28-O-beta-D-xylosyl-1,3-beta-D-xylosyl-1,4-alpha-L-rhamnosyl-1,2-beta-D-fucoside; Quillaic acid 3-O-alpha-L-rhamnosyl-1,3-(beta-D-galactosyl-1,2)-beta-D-glucuronide-28-O-beta-D-xylosyl-1,3-beta-D-xylosyl-1,4-alpha-L-rhamnosyl-1,2-beta-D-fucoside; Quillaic acid 3-O-beta-D-xylosyl-1,3-(beta-D-galactosyl-1,2)-beta-D-glucuronide-28-O-beta-D-apiosyl-1,3-beta-D-xylosyl-1,4-alpha-L-rhamnosyl-1,2-beta-D-fucoside; Quillaic acid 3-O-alpha-L-rhamnosyl-1,3-(beta-D-galactosyl-1,2)-beta-D-glucuronide-28-O-beta-D-apiosyl-1,3-beta-D-xylosyl-1,4-alpha-L-rhamnosyl-1,2-beta-D-fucoside; Quillaic acid 3-O-beta-D-xylosyl-1,3-(beta-D-galactosyl-1,2)-beta-D-glucuronide 28-O-beta-D-apiosyl-1,3-beta-D-xylosyl-1,4-(beta-D-glucosyl-1,3)-alpha-L-rhamnosyl-1,2-(alpha-L-rhamnosyl-1,3)-4-O-acetyl-beta-D-fucoside

This pathway is Biosynthesis of various plant secondary metabolites - Pantoea agglomerans C410P1.
KEGG pathway pagc00999
Class: Metabolism > Biosynthesis of other secondary metabolites

Related pathways
- Glycolysis / Gluconeogenesis; Citrate cycle (TCA cycle); Cysteine and methionine metabolism; Phenylalanine, tyrosine and tryptophan biosynthesis; Terpenoid backbone biosynthesis
